# Taar2
Organism: Mus musculus (translated from human by orthology)
Evidence: text mining, prediction, high-throughput screens or automatic expansion of pathway diagrams; not curated as such by hand
Identifier: Q5QD17
Protein name: Trace amine-associated receptor 2

Text-mined or predicted regulation:
Transcription factors without a cited paper, each regulates transcription of Taar2: Foxa1 [PAZAR, DoRothEA confidence D]